EMBL GEMs Oleiagrimonas soli 3 5X: Anaplerotic Reactions
Organism: Oleiagrimonas soli 3 5X
7 reactions and 7 genes.
The model file names no subsystems; reactions are grouped by the subsystem or pathway that their identifiers have in BiGG, VMH, KEGG or MetaCyc, so a group may be only a fragment of its pathway.

1. Isocitrate lyase, EC 4.1.3.1
   Isocitrate → Glyoxylate + Succinate  (cytosol)
   Genes: WP_043099008.1

2. Malate synthase, EC 2.3.3.9
   Acetyl-CoA + Glyoxylate + H2O → CoA + H+ + L-Malate  (cytosol)
   Genes: WP_043099011.1

3. Malic enzyme (NADP), EC 1.1.1.40
   L-Malate + NADP+ → CO2 + NADPH + Pyruvate  (cytosol)
   Genes: WP_043102666.1

4. Inorganic diphosphatase, EC 3.6.1.1
   H2O + Diphosphate → H+ + 2 Phosphate  (cytosol)
   Genes: WP_043101233.1 or WP_043104099.1

5. Inorganic triphosphatase, EC 3.6.1.25
   H2O + Inorganic triphosphate → H+ + Phosphate + Diphosphate  (cytosol)
   Genes: WP_043101233.1

6. Phosphoenolpyruvate carboxylase, EC 4.1.1.31
   CO2 + H2O + Phosphoenolpyruvate → H+ + Oxaloacetate + Phosphate  (cytosol)
   Genes: WP_043102373.1

7. Phosphoenolpyruvate carboxykinase, EC 4.1.1.49
   ATP + Oxaloacetate → ADP + CO2 + Phosphoenolpyruvate  (cytosol)
   Genes: WP_043099659.1

Genes: WP_043099008.1, WP_043099011.1, WP_043102666.1, WP_043101233.1, WP_043104099.1, WP_043102373.1, WP_043099659.1